Organism: Citrus clementina
Source: MapMan bin assignment (PLAZA 5.0)

Genes assigned to this bin (1):
- LOC18047552 (putative N6-adenosine-methyltransferase MT-A70-like)

MapMan bin: RNA processing > RNA modification > mRNA methylation > adenosine N6-methylation > adenosine N6-methyltransferase complex > component MTA
Identifier: 16.5.8.1.1.1
Parent bin: RNA processing > RNA modification > mRNA methylation > adenosine N6-methylation > adenosine N6-methyltransferase complex
